EMBL GEMs Dokdonella koreensis DS 123: Transport, Inner Membrane
Organism: Dokdonella koreensis DS 123
109 reactions and 29 genes.
The model file names no subsystems; reactions are grouped by the subsystem or pathway that their identifiers have in BiGG, VMH, KEGG or MetaCyc, so a group may be only a fragment of its pathway.

reaction | equation | compartment | EC | gene rule | PMID
1,2 diacylglycerol transport via flipping (periplasm to cytoplasm, n-C16:1) | 1,2-Diacyl-sn-glycerol (dihexadec-9-enoyl, n-C16:1) [periplasm] → 1,2-Diacyl-sn-glycerol (dihexadec-9-enoyl, n-C16:1) [cytosol] | several | - | - | -
2-Acyl-sn-glycero-3-phosphoethanolamine (n-C12:0) transporter via facilitated diffusion (periplasm) | 2-Acyl-sn-glycero-3-phosphoethanolamine (n-C12:0) [periplasm] → 2-Acyl-sn-glycero-3-phosphoethanolamine (n-C12:0) [cytosol] | several | - | - | -
2-Acyl-sn-glycero-3-phosphoethanolamine (n-C14:0) transporter via facilitated diffusion (periplasm) | 2-Acyl-sn-glycero-3-phosphoethanolamine (n-C14:0) [periplasm] → 2-Acyl-sn-glycero-3-phosphoethanolamine (n-C14:0) [cytosol] | several | - | - | -
2-Acyl-sn-glycero-3-phosphoethanolamine (n-C14:1) transporter via facilitated diffusion (periplasm) | 2-Acyl-sn-glycero-3-phosphoethanolamine (n-C14:1) [periplasm] → 2-Acyl-sn-glycero-3-phosphoethanolamine (n-C14:1) [cytosol] | several | - | - | -
2-Acyl-sn-glycero-3-phosphoethanolamine (n-C16:0) transporter via facilitated diffusion (periplasm) | 2-Acyl-sn-glycero-3-phosphoethanolamine (n-C16:0) [periplasm] → 2-Acyl-sn-glycero-3-phosphoethanolamine (n-C16:0) [cytosol] | several | - | - | -
2-Acyl-sn-glycero-3-phosphoethanolamine (n-C16:1) transporter via facilitated diffusion (periplasm) | 2-Acyl-sn-glycero-3-phosphoethanolamine (n-C16:1) [periplasm] → 2-Acyl-sn-glycero-3-phosphoethanolamine (n-C16:1) [cytosol] | several | - | - | -
2-Acyl-sn-glycero-3-phosphoethanolamine (n-C18:0) transporter via facilitated diffusion (periplasm) | 2-Acyl-sn-glycero-3-phosphoethanolamine (n-C18:0) [periplasm] → 2-Acyl-sn-glycero-3-phosphoethanolamine (n-C18:0) [cytosol] | several | - | - | -
2-Acyl-sn-glycero-3-phosphoethanolamine (n-C18:1) transporter via facilitated diffusion (periplasm) | 2-Acyl-sn-glycero-3-phosphoethanolamine (n-C18:1) [periplasm] → 2-Acyl-sn-glycero-3-phosphoethanolamine (n-C18:1) [cytosol] | several | - | - | -
2-Acyl-sn-glycero-3-phosphoglycerol (n-C12:0) transporter via facilitated diffusion (periplasm) | 2-Acyl-sn-glycero-3-phosphoglycerol (n-C12:0) [periplasm] → 2-Acyl-sn-glycero-3-phosphoglycerol (n-C12:0) [cytosol] | several | - | - | -
2-Acyl-sn-glycero-3-phosphoglycerol (n-C14:0) transporter via facilitated diffusion (periplasm) | 2-Acyl-sn-glycero-3-phosphoglycerol (n-C14:0) [periplasm] → 2-Acyl-sn-glycero-3-phosphoglycerol (n-C14:0) [cytosol] | several | - | - | -
2-Acyl-sn-glycero-3-phosphoglycerol (n-C14:1) transporter via facilitated diffusion (periplasm) | 2-Acyl-sn-glycero-3-phosphoglycerol (n-C14:1) [periplasm] → 2-Acyl-sn-glycero-3-phosphoglycerol (n-C14:1) [cytosol] | several | - | - | -
2-Acyl-sn-glycero-3-phosphoglycerol (n-C16:0) transporter via facilitated diffusion (periplasm) | 2-Acyl-sn-glycero-3-phosphoglycerol (n-C16:0) [periplasm] → 2-Acyl-sn-glycero-3-phosphoglycerol (n-C16:0) [cytosol] | several | - | - | -
2-Acyl-sn-glycero-3-phosphoglycerol (n-C16:1) transporter via facilitated diffusion (periplasm) | 2-Acyl-sn-glycero-3-phosphoglycerol (n-C16:1) [periplasm] → 2-Acyl-sn-glycero-3-phosphoglycerol (n-C16:1) [cytosol] | several | - | - | -
2-Acyl-sn-glycero-3-phosphoglycerol (n-C18:0) transporter via facilitated diffusion (periplasm) | 2-Acyl-sn-glycero-3-phosphoglycerol (n-C18:0) [periplasm] → 2-Acyl-sn-glycero-3-phosphoglycerol (n-C18:0) [cytosol] | several | - | - | -
2-Acyl-sn-glycero-3-phosphoglycerol (n-C18:1) transporter via facilitated diffusion (periplasm) | 2-Acyl-sn-glycero-3-phosphoglycerol (n-C18:1) [periplasm] → 2-Acyl-sn-glycero-3-phosphoglycerol (n-C18:1) [cytosol] | several | - | - | -
3OXOADPt LPAREN pp RPAREN | H+ [periplasm] + 3-Oxoadipate [periplasm] ⇌ H+ [cytosol] + 3-Oxoadipate [cytosol] | several | - | WP_067645317.1 | -
4-hydroxybenzoaldehyde transport in via proton symport  (periplasm) | H+ [periplasm] + 4-Hydroxybenzaldehyde [periplasm] → H+ [cytosol] + 4-Hydroxybenzaldehyde [cytosol] | several | - | - | -
4 hydroxyphenylacetate transport in via proton symport periplasm | H+ [periplasm] + 4-Hydroxyphenylacetate [periplasm] → H+ [cytosol] + 4-Hydroxyphenylacetate [cytosol] | several | - | WP_067648943.1 | -
Adenosine transport in via proton symport (periplasm) | Adenosine [periplasm] + H+ [periplasm] ⇌ Adenosine [cytosol] + H+ [cytosol] | several | - | - | -
2-oxoglutarate reversible transport via symport (periplasm) | 2-Oxoglutarate [periplasm] + H+ [periplasm] ⇌ 2-Oxoglutarate [cytosol] + H+ [cytosol] | several | - | WP_067645317.1 | -
Arsenite transporter via sodium antiport (periplasm) | Arsenite [cytosol] + Sodium [periplasm] → Sodium [cytosol] + Arsenite [periplasm] | several | - | WP_067642867.1 | -
L-aspartate transport in via proton symport (periplasm) | L-Aspartate [periplasm] + H+ [periplasm] → L-Aspartate [cytosol] + H+ [cytosol] | several | - | WP_067643932.1 | -
Benzaldehyde transport in via proton symport (periplasm) | H+ [periplasm] + Benzaldehyde [periplasm] → H+ [cytosol] + Benzaldehyde [cytosol] | several | - | - | -
CO2 transporter via diffusion (periplasm) | CO2 [periplasm] ⇌ CO2 [cytosol] | several | - | none (spontaneous) | -
Coprogen transport via ABC system (periplasm) | ATP [cytosol] + H2O [cytosol] + Coprogen [periplasm] → ADP [cytosol] + Coprogen [cytosol] + H+ [cytosol] + Phosphate [cytosol] | several | - | - | -
L-carnitine outward transport (H+ antiport) | L-Carnitine [periplasm] + H+ [periplasm] ⇌ L-Carnitine [cytosol] + H+ [cytosol] | several | - | WP_067652193.1 | -
Chromate transport via ABC system (periplasm) | ATP [cytosol] + H2O [cytosol] + Chromate [periplasm] → ADP [cytosol] + H+ [cytosol] + Phosphate [cytosol] + Chromate [cytosol] | several | - | WP_067645754.1 and WP_067651550.1 and WP_083965422.1 and WP_083965750.1 | -
Crotonobetaine transport via ABC system (periplasm) | ATP [cytosol] + H2O [cytosol] + Crotonobetaine [periplasm] → ADP [cytosol] + Crotonobetaine [cytosol] + H+ [cytosol] + Phosphate [cytosol] | several | - | - | -
Cronobetaine outward transport (H+ antiport) | Crotonobetaine [periplasm] + H+ [periplasm] ⇌ Crotonobetaine [cytosol] + H+ [cytosol] | several | - | WP_067652193.1 | -
Cytidine transport in via proton symport (periplasm) | Cytidine [periplasm] + H+ [periplasm] ⇌ Cytidine [cytosol] + H+ [cytosol] | several | - | - | -
D-alanine transport in via proton symport (periplasm) | D-Alanine [periplasm] + H+ [periplasm] → D-Alanine [cytosol] + H+ [cytosol] | several | - | - | -
Ethanol reversible transport via diffusion (periplasm) | Ethanol [periplasm] ⇌ Ethanol [cytosol] | several | - | none (spontaneous) | -
Fatty-acid--CoA ligase (isobutanoate transport via vectoral Co-A coupling) | ATP [cytosol] + CoA [cytosol] + H+ [periplasm] + Isobutyrate [periplasm] → AMP [cytosol] + H+ [cytosol] + Diphosphate [cytosol] + Isobutyryl-CoA [cytosol] | several | - | WP_067645188.1 | -
Fatty-acid--CoA ligase (butanoate transport via vectoral Co-A coupling) | ATP [cytosol] + CoA [cytosol] + Butyrate (n-C4:0) [periplasm] + H+ [periplasm] → AMP [cytosol] + Butanoyl-CoA [cytosol] + H+ [cytosol] + Diphosphate [cytosol] | several | - | WP_067645188.1 | -
Fatty-acid--CoA ligase (isovalerate transport via vectoral Co-A coupling) | ATP [cytosol] + CoA [cytosol] + H+ [periplasm] + 3-Methylbutanoic acid [periplasm] → AMP [cytosol] + H+ [cytosol] + Diphosphate [cytosol] + Isovaleryl-CoA [cytosol] | several | - | WP_067645188.1 | -
Formaldehyde transport via diffusion (periplasm) | Formaldehyde [periplasm] ⇌ Formaldehyde [cytosol] | several | - | none (spontaneous) | -
Iron (II) transport via ABC system (GTP) (periplasm) | GTP [cytosol] + H2O [cytosol] + Fe2+ [periplasm] → Fe2+ [cytosol] + GDP [cytosol] + H+ [cytosol] + Phosphate [cytosol] | several | - | WP_067643592.1 | -
Iron (III) transport via ABC system (GTP) (periplasm) | GTP [cytosol] + H2O [cytosol] + Fe3+ [periplasm] → Fe3+ [cytosol] + GDP [cytosol] + H+ [cytosol] + Phosphate [cytosol] | several | - | WP_067643592.1 | -
Enterochelin transport (secretion) | Enterochelin [cytosol] + H+ [periplasm] → H+ [cytosol] + Enterochelin [periplasm] | several | - | - | -
D-galacturonate transport via proton symport, reversible (periplasm) | D-Galacturonate [periplasm] + H+ [periplasm] ⇌ D-Galacturonate [cytosol] + H+ [cytosol] | several | - | WP_067646372.1 | -
D-glucuronate transport via proton symport, reversible (periplasm) | D-Glucuronate [periplasm] + H+ [periplasm] ⇌ D-Glucuronate [cytosol] + H+ [cytosol] | several | - | WP_067646372.1 | -
L-glutamate transport via proton symport, reversible (periplasm) | L-Glutamate [periplasm] + H+ [periplasm] ⇌ L-Glutamate [cytosol] + H+ [cytosol] | several | - | WP_067643932.1 | -
Glycerol-3-phosphate : phosphate antiporter (periplasm) | Phosphate [cytosol] + Glycerol 3-phosphate [periplasm] → Glycerol 3-phosphate [cytosol] + Phosphate [periplasm] | several | - | - | -
Glycerol transport via channel (periplasm) | Glycerol [cytosol] ⇌ Glycerol [periplasm] | several | - | none (spontaneous) | -
Guanosine transport in via proton symport (periplasm) | Guanosine [periplasm] + H+ [periplasm] → Guanosine [cytosol] + H+ [cytosol] | several | - | - | -
Glutathione export via ABC system (cytoplasm to periplasm) | ATP [cytosol] + Reduced glutathione [cytosol] + H2O [cytosol] → ADP [cytosol] + H+ [cytosol] + Phosphate [cytosol] + Reduced glutathione [periplasm] | several | - | WP_067644495.1 and WP_067644500.1 | -
H2O transport via diffusion (periplasm) | H2O [periplasm] ⇌ H2O [cytosol] | several | - | WP_067651221.1 (can also be spontaneous) | -
Hydrogen transport diffusion (periplasm) | H2 [periplasm] ⇌ H2 [cytosol] | several | - | none (spontaneous) | -
Hexanoate transport via proton symport, reversible (periplasm) | H+ [periplasm] + Hexanoate (n-C6:0) [periplasm] ⇌ H+ [cytosol] + Hexanoate (n-C6:0) [cytosol] | several | - | - | -
L-isoleucine reversible transport via proton symport (periplasm) | H+ [periplasm] + L-Isoleucine [periplasm] ⇌ H+ [cytosol] + L-Isoleucine [cytosol] | several | - | - | -
KDO(2)-lipid IV A transport via ABC system (periplasm) | ATP [cytosol] + H2O [cytosol] + KDO(2)-lipid IV(A) [cytosol] → ADP [cytosol] + H+ [cytosol] + Phosphate [cytosol] + KDO(2)-lipid IV(A) [periplasm] | several | - | WP_067643620.1 or WP_067649556.1 | -
L-lysine transport out via proton antiport (cytoplasm to periplasm) | L-Lysine [cytosol] + H+ [periplasm] → H+ [cytosol] + L-Lysine [periplasm] | several | - | WP_067643254.1 | -
Methanol reversible transport via diffusion (periplasm) | Methanol [periplasm] ⇌ Methanol [cytosol] | several | - | none (spontaneous) | -
Oxalate:Formate antiporter (periplasm) | Formate [cytosol] + Oxalate [periplasm] ⇌ Oxalate [cytosol] + Formate [periplasm] | several | - | - | -
Phosphatidate transport via ABC system (n-C12:0, periplasm) | ATP [cytosol] + H2O [cytosol] + 1,2-didodecanoyl-sn-glycerol 3-phosphate [cytosol] → ADP [cytosol] + H+ [cytosol] + Phosphate [cytosol] + 1,2-didodecanoyl-sn-glycerol 3-phosphate [periplasm] | several | - | WP_067643620.1 or WP_067649556.1 | -
Phosphatidate transport via ABC system (n-C14:0, periplasm) | ATP [cytosol] + H2O [cytosol] + 1,2-ditetradecanoyl-sn-glycerol 3-phosphate [cytosol] → ADP [cytosol] + H+ [cytosol] + Phosphate [cytosol] + 1,2-ditetradecanoyl-sn-glycerol 3-phosphate [periplasm] | several | - | WP_067643620.1 or WP_067649556.1 | -
Phosphatidate transport via ABC system (n-C14:1, periplasm) | ATP [cytosol] + H2O [cytosol] + 1,2-ditetradec-7-enoyl-sn-glycerol 3-phosphate [cytosol] → ADP [cytosol] + H+ [cytosol] + Phosphate [cytosol] + 1,2-ditetradec-7-enoyl-sn-glycerol 3-phosphate [periplasm] | several | - | WP_067643620.1 or WP_067649556.1 | -
Phosphatidate transport via ABC system (n-C16:0, periplasm) | ATP [cytosol] + H2O [cytosol] + 1,2-dihexadecanoyl-sn-glycerol 3-phosphate [cytosol] → ADP [cytosol] + H+ [cytosol] + Phosphate [cytosol] + 1,2-dihexadecanoyl-sn-glycerol 3-phosphate [periplasm] | several | - | WP_067643620.1 or WP_067649556.1 | -
Phosphatidate transport via ABC system (n-C16:1, periplasm) | ATP [cytosol] + H2O [cytosol] + 1,2-dihexadec-9-enoyl-sn-glycerol 3-phosphate [cytosol] → ADP [cytosol] + H+ [cytosol] + Phosphate [cytosol] + 1,2-dihexadec-9-enoyl-sn-glycerol 3-phosphate [periplasm] | several | - | WP_067643620.1 or WP_067649556.1 | -
Phosphatidate transport via ABC system (n-C18:0, periplasm) | ATP [cytosol] + H2O [cytosol] + 1,2-dioctadecanoyl-sn-glycerol 3-phosphate [cytosol] → ADP [cytosol] + H+ [cytosol] + Phosphate [cytosol] + 1,2-dioctadecanoyl-sn-glycerol 3-phosphate [periplasm] | several | - | WP_067643620.1 or WP_067649556.1 | -
Phosphatidate transport via ABC system (n-C18:1, periplasm) | ATP [cytosol] + H2O [cytosol] + 1,2-dioctadec-11-enoyl-sn-glycerol 3-phosphate [cytosol] → ADP [cytosol] + H+ [cytosol] + Phosphate [cytosol] + 1,2-dioctadec-11-enoyl-sn-glycerol 3-phosphate [periplasm] | several | - | WP_067643620.1 or WP_067649556.1 | -
Phosphatidylethanolamine transport via ABC system (n-C12:0, periplasm) | ATP [cytosol] + H2O [cytosol] + Phosphatidylethanolamine (didodecanoyl, n-C12:0) [cytosol] → ADP [cytosol] + H+ [cytosol] + Phosphate [cytosol] + Phosphatidylethanolamine (didodecanoyl, n-C12:0) [periplasm] | several | - | WP_067643620.1 or WP_067649556.1 or WP_083965657.1 | -
Phosphatidylethanolamine transport via ABC system (n-C14:0, periplasm) | ATP [cytosol] + H2O [cytosol] + Phosphatidylethanolamine (ditetradecanoyl, n-C14:0) [cytosol] → ADP [cytosol] + H+ [cytosol] + Phosphate [cytosol] + Phosphatidylethanolamine (ditetradecanoyl, n-C14:0) [periplasm] | several | - | WP_067643620.1 or WP_067649556.1 | -
Phosphatidylethanolamine transport via ABC system (n-C14:1, periplasm) | ATP [cytosol] + H2O [cytosol] + Phosphatidylethanolamine (ditetradec-7-enoyl, n-C14:1) [cytosol] → ADP [cytosol] + H+ [cytosol] + Phosphate [cytosol] + Phosphatidylethanolamine (ditetradec-7-enoyl, n-C14:1) [periplasm] | several | - | WP_067643620.1 or WP_067649556.1 | -
Phosphatidylethanolamine transport via ABC system (n-C16:0, periplasm) | ATP [cytosol] + H2O [cytosol] + Phosphatidylethanolamine (dihexadecanoyl, n-C16:0) [cytosol] → ADP [cytosol] + H+ [cytosol] + Phosphate [cytosol] + Phosphatidylethanolamine (dihexadecanoyl, n-C16:0) [periplasm] | several | - | WP_067643620.1 or WP_067649556.1 or WP_083965657.1 | -
Phosphatidylethanolamine transport via ABC system (n-C16:1, periplasm) | ATP [cytosol] + H2O [cytosol] + Phosphatidylethanolamine (dihexadec-9enoyl, n-C16:1) [cytosol] → ADP [cytosol] + H+ [cytosol] + Phosphate [cytosol] + Phosphatidylethanolamine (dihexadec-9enoyl, n-C16:1) [periplasm] | several | - | WP_067643620.1 or WP_067649556.1 or WP_083965657.1 | -
Phosphatidylethanolamine transport via ABC system (n-C18:0, periplasm) | ATP [cytosol] + H2O [cytosol] + Phosphatidylethanolamine (dioctadecanoyl, n-C18:0) [cytosol] → ADP [cytosol] + H+ [cytosol] + Phosphate [cytosol] + Phosphatidylethanolamine (dioctadecanoyl, n-C18:0) [periplasm] | several | - | WP_067643620.1 or WP_067649556.1 or WP_083965657.1 | -
Phosphatidylethanolamine transport via ABC system (n-C18:1, periplasm) | ATP [cytosol] + H2O [cytosol] + Phosphatidylethanolamine (dioctadec-11-enoyl, n-C18:1) [cytosol] → ADP [cytosol] + H+ [cytosol] + Phosphate [cytosol] + Phosphatidylethanolamine (dioctadec-11-enoyl, n-C18:1) [periplasm] | several | - | WP_067643620.1 or WP_067649556.1 or WP_083965657.1 | -
Phosphatidylglycerol transport via ABC system (n-C12:0, periplasm) | ATP [cytosol] + H2O [cytosol] + Phosphatidylglycerol (didodecanoyl, n-C12:0) [cytosol] → ADP [cytosol] + H+ [cytosol] + Phosphate [cytosol] + Phosphatidylglycerol (didodecanoyl, n-C12:0) [periplasm] | several | - | WP_067643620.1 or WP_067649556.1 | -
Phosphatidylglycerol transport via ABC system (n-C14:0, periplasm) | ATP [cytosol] + H2O [cytosol] + Phosphatidylglycerol (ditetradecanoyl, n-C14:0) [cytosol] → ADP [cytosol] + H+ [cytosol] + Phosphate [cytosol] + Phosphatidylglycerol (ditetradecanoyl, n-C14:0) [periplasm] | several | - | WP_067643620.1 or WP_067649556.1 | -
Phosphatidylglycerol transport via ABC system (n-C14:1, periplasm) | ATP [cytosol] + H2O [cytosol] + Phosphatidylglycerol (ditetradec-7-enoyl, n-C14:1) [cytosol] → ADP [cytosol] + H+ [cytosol] + Phosphate [cytosol] + Phosphatidylglycerol (ditetradec-7-enoyl, n-C14:1) [periplasm] | several | - | WP_067643620.1 or WP_067649556.1 | -
Phosphatidylglycerol transport via ABC system (n-C16:0, periplasm) | ATP [cytosol] + H2O [cytosol] + Phosphatidylglycerol (dihexadecanoyl, n-C16:0) [cytosol] → ADP [cytosol] + H+ [cytosol] + Phosphate [cytosol] + Phosphatidylglycerol (dihexadecanoyl, n-C16:0) [periplasm] | several | - | WP_067643620.1 or WP_067649556.1 | -
Phosphatidylglycerol transport via ABC system (n-C16:1, periplasm) | ATP [cytosol] + H2O [cytosol] + Phosphatidylglycerol (dihexadec-9-enoyl, n-C16:1) [cytosol] → ADP [cytosol] + H+ [cytosol] + Phosphate [cytosol] + Phosphatidylglycerol (dihexadec-9-enoyl, n-C16:1) [periplasm] | several | - | WP_067643620.1 or WP_067649556.1 | -
Phosphatidylglycerol transport via ABC system (n-C18:0, periplasm) | ATP [cytosol] + H2O [cytosol] + Phosphatidylglycerol (dioctadecanoyl, n-C18:0) [cytosol] → ADP [cytosol] + H+ [cytosol] + Phosphate [cytosol] + Phosphatidylglycerol (dioctadecanoyl, n-C18:0) [periplasm] | several | - | WP_067643620.1 or WP_067649556.1 | -
Phosphatidylglycerol transport via ABC system (n-C18:1, periplasm) | ATP [cytosol] + H2O [cytosol] + Phosphatidylglycerol (dioctadec-11-enoyl, n-C18:1) [cytosol] → ADP [cytosol] + H+ [cytosol] + Phosphate [cytosol] + Phosphatidylglycerol (dioctadec-11-enoyl, n-C18:1) [periplasm] | several | - | WP_067643620.1 or WP_067649556.1 | -
Phosphatidylglycerophosphate transport via ABC system (n-C12:0, periplasm) | ATP [cytosol] + H2O [cytosol] + Phosphatidylglycerophosphate (didodecanoyl, n-C12:0) [cytosol] → ADP [cytosol] + H+ [cytosol] + Phosphate [cytosol] + Phosphatidylglycerophosphate (didodecanoyl, n-C12:0) [periplasm] | several | - | WP_067643620.1 or WP_067649556.1 or WP_083965657.1 | -
Phosphatidylglycerophosphate transport via ABC system (n-C14:0, periplasm) | ATP [cytosol] + H2O [cytosol] + Phosphatidylglycerophosphate (ditetradecanoyl, n-C14:0) [cytosol] → ADP [cytosol] + H+ [cytosol] + Phosphate [cytosol] + Phosphatidylglycerophosphate (ditetradecanoyl, n-C14:0) [periplasm] | several | - | WP_067643620.1 or WP_067649556.1 | -
Phosphatidylglycerophosphate transport via ABC system (n-C14:1, periplasm) | ATP [cytosol] + H2O [cytosol] + Phosphatidylglycerophosphate (ditetradec-7-enoyl, n-C14:1) [cytosol] → ADP [cytosol] + H+ [cytosol] + Phosphate [cytosol] + Phosphatidylglycerophosphate (ditetradec-7-enoyl, n-C14:1) [periplasm] | several | - | WP_067643620.1 or WP_067649556.1 | -
Phosphatidylglycerophosphate transport via ABC system (n-C16:0, periplasm) | ATP [cytosol] + H2O [cytosol] + Phosphatidylglycerophosphate (dihexadecanoyl, n-C16:0) [cytosol] → ADP [cytosol] + H+ [cytosol] + Phosphate [cytosol] + Phosphatidylglycerophosphate (dihexadecanoyl, n-C16:0) [periplasm] | several | - | WP_067643620.1 or WP_067649556.1 or WP_083965657.1 | -
Phosphatidylglycerophosphate transport via ABC system (n-C16:1, periplasm) | ATP [cytosol] + H2O [cytosol] + Phosphatidylglycerophosphate (dihexadec-9-enoyl, n-C16:1) [cytosol] → ADP [cytosol] + H+ [cytosol] + Phosphate [cytosol] + Phosphatidylglycerophosphate (dihexadec-9-enoyl, n-C16:1) [periplasm] | several | - | WP_067643620.1 or WP_067649556.1 or WP_083965657.1 | -
Phosphatidylglycerophosphate transport via ABC system (n-C18:0, periplasm) | ATP [cytosol] + H2O [cytosol] + Phosphatidylglycerophosphate (dioctadecanoyl, n-C18:0) [cytosol] → ADP [cytosol] + H+ [cytosol] + Phosphate [cytosol] + Phosphatidylglycerophosphate (dioctadecanoyl, n-C18:0) [periplasm] | several | - | WP_067643620.1 or WP_067649556.1 or WP_083965657.1 | -
Phosphatidylglycerophosphate transport via ABC system (n-C18:1, periplasm) | ATP [cytosol] + H2O [cytosol] + Phosphatidylglycerophosphate (dioctadec-11-enoyl, n-C18:1) [cytosol] → ADP [cytosol] + H+ [cytosol] + Phosphate [cytosol] + Phosphatidylglycerophosphate (dioctadec-11-enoyl, n-C18:1) [periplasm] | several | - | WP_067643620.1 or WP_067649556.1 or WP_083965657.1 | -
Inorganic diphosphatase (one proton translocation) (periplasm) | H2O [cytosol] + Diphosphate [cytosol] → 2 Phosphate [cytosol] + H+ [periplasm] | several | 3.6.1.1 | WP_067644332.1 | -
H+/Propionate symporter (periplasm) | H+ [periplasm] + Propionate (n-C3:0) [periplasm] → H+ [cytosol] + Propionate (n-C3:0) [cytosol] | several | - | - | -
L-Prolinylglycine (Pro-Gly) transport via ABC system (periplasm) | ATP [cytosol] + H2O [cytosol] + L-Prolinylglycine [periplasm] → ADP [cytosol] + H+ [cytosol] + Phosphate [cytosol] + L-Prolinylglycine [cytosol] | several | - | - | -
L-proline reversible transport via proton symport (periplasm) | H+ [periplasm] + L-Proline [periplasm] ⇌ H+ [cytosol] + L-Proline [cytosol] | several | - | WP_067652193.1 | -
Sulfite transport via ABC system (periplasm) | ATP [cytosol] + H2O [cytosol] + Sulfite [periplasm] → ADP [cytosol] + H+ [cytosol] + Phosphate [cytosol] + Sulfite [cytosol] | several | - | WP_067645754.1 and WP_067651550.1 and WP_083965422.1 and WP_083965750.1 | -
D Tartrate facilitated transport periplasm | D-tartrate [periplasm] ⇌ D-tartrate [cytosol] | several | - | - | -
Taurine transport via ABC system (periplasm) | ATP [cytosol] + H2O [cytosol] + Taurine [periplasm] → ADP [cytosol] + H+ [cytosol] + Phosphate [cytosol] + Taurine [cytosol] | several | 3.6.3.36 | - | -
L-tyrosine reversible transport via proton symport (periplasm) | H+ [periplasm] + L-Tyrosine [periplasm] ⇌ H+ [cytosol] + L-Tyrosine [cytosol] | several | - | WP_083965413.1 | -
L-arabinose transport via proton symport (periplasm) | L-Arabinose [periplasm] + H+ [periplasm] ⇌ L-Arabinose [cytosol] + H+ [cytosol] | several | - | - | -
L-arabinose transport via proton antiport (periplasm) | L-Arabinose [cytosol] + H+ [periplasm] → H+ [cytosol] + L-Arabinose [periplasm] | several | - | WP_067642632.1 or WP_067649272.1 | -
Arginine/agmatine antiport (periplasm) | Agmatine [cytosol] + L-Arginine [periplasm] ⇌ L-Arginine [cytosol] + Agmatine [periplasm] | several | - | WP_067646612.1 | -
L-arginine transport out via proton antiport (cytoplasm to periplasm) | L-Arginine [cytosol] + H+ [periplasm] → H+ [cytosol] + L-Arginine [periplasm] | several | - | WP_067643254.1 | -
Arsenate reversible transport via symport (periplasm) | H+ [periplasm] + Arsenate [periplasm] ⇌ Arsenate [cytosol] + H+ [cytosol] | several | - | WP_067649249.1 | -
Arsenate transporter via sodium antiport (periplasm) | Arsenate [cytosol] + Sodium [periplasm] → Sodium [cytosol] + Arsenate [periplasm] | several | - | WP_067642867.1 | -
D-carnitine outward transport (H+ antiport) | D-Carnitine [periplasm] + H+ [periplasm] ⇌ D-Carnitine [cytosol] + H+ [cytosol] | several | - | WP_067652193.1 | -
L-carnitine/D-carnitine antiporter (periplasm) | D-Carnitine [cytosol] + L-Carnitine [periplasm] → L-Carnitine [cytosol] + D-Carnitine [periplasm] | several | - | - | -
L-cysteine export via ABC system (cytoplasm to periplasm) | ATP [cytosol] + L-Cysteine [cytosol] + H2O [cytosol] → ADP [cytosol] + H+ [cytosol] + Phosphate [cytosol] + L-Cysteine [periplasm] | several | 3.6.3.21 | WP_067644495.1 and WP_067644500.1 | -
L-cysteine uptake via ABC system (periplasm) | ATP [cytosol] + H2O [cytosol] + L-Cysteine [periplasm] → ADP [cytosol] + L-Cysteine [cytosol] + H+ [cytosol] + Phosphate [cytosol] | several | 3.6.3.21 | - | -
L-cysteine export via facilitated transport | L-Cysteine [cytosol] → L-Cysteine [periplasm] | several | - | WP_067648919.1 or WP_067650342.1 | -
D-arabinose transport via proton symport (periplasm) | H+ [periplasm] + D Arabinose [periplasm] → H+ [cytosol] + D Arabinose [cytosol] | several | - | WP_067649761.1 | -
D-arabinose transport via proton antiport (periplasm) | H+ [periplasm] + D Arabinose [cytosol] → H+ [cytosol] + D Arabinose [periplasm] | several | - | WP_067642632.1 | -
Lactose transport via proton aniport (periplasm) | Lactose [cytosol] + H+ [periplasm] → H+ [cytosol] + Lactose [periplasm] | several | - | WP_067642632.1 or WP_067649272.1 | -
Lactose transport via proton symport (periplasm) | H+ [periplasm] + Lactose [periplasm] ⇌ H+ [cytosol] + Lactose [cytosol] | several | - | - | -
Melibiose transport in via symport (periplasm) | H+ [periplasm] + Melibiose [periplasm] → H+ [cytosol] + Melibiose [cytosol] | several | - | - | -
Melibiose transport in via antiport (periplasm) | Melibiose [cytosol] + H+ [periplasm] → H+ [cytosol] + Melibiose [periplasm] | several | - | WP_067642632.1 or WP_067649272.1 | -
L-threonine efflux transport via proton antiport (periplasm) | L-Threonine [cytosol] + H+ [periplasm] → H+ [cytosol] + L-Threonine [periplasm] | several | - | WP_067651380.1 | -
L-threonine reversible transport via proton symport (periplasm) | H+ [periplasm] + L-Threonine [periplasm] ⇌ H+ [cytosol] + L-Threonine [cytosol] | several | - | - | -

Genes: WP_067645317.1, WP_067648943.1, WP_067642632.1, WP_067649272.1, WP_067646612.1, WP_067643254.1, WP_067642867.1, WP_067649249.1, WP_067643932.1, WP_067652193.1, WP_067645754.1, WP_067651550.1, WP_083965422.1, WP_083965750.1, WP_067644495.1, WP_067644500.1, WP_067648919.1, WP_067650342.1, WP_067649761.1, WP_067645188.1, WP_067643592.1, WP_067646372.1, WP_067651221.1, WP_067643620.1, WP_067649556.1, WP_083965657.1, WP_067644332.1, WP_067651380.1, WP_083965413.1